Bacteroides fragilis BFG-448

Carbohydrate-active enzymes of this genome, by CAZy family (locus or protein name [GenBank protein]).
Taxonomy ID: 817
Lineage: cellular organisms; Bacteria; Pseudomonadati; FCB group; Bacteroidota/Chlorobiota group; Bacteroidota; Bacteroidia; Bacteroidales; Bacteroidaceae; Bacteroides
Glycoside Hydrolases (GH) in 137 proteins; GlycosylTransferases (GT) in 77 proteins; Polysaccharide Lyases (PL) in 2 proteins; Carbohydrate Esterases (CE) in 6 proteins; Carbohydrate-Binding Modules (CBM) in 26 proteins

GH2
  NXV34_12405 [UVP88070.1]
  NXV34_07395 [UVP91349.1]
  NXV34_21425 [UVP89654.1]
  NXV34_05015 [UVP90937.1]
  NXV34_08350 [UVP91516.1]
  NXV34_13000 [UVP88173.1]
  NXV34_20385 [UVP89467.1]
  NXV34_04465 [UVP90841.1]
  NXV34_05835 [UVP91079.1]
  NXV34_08330 [UVP91512.1]
  NXV34_05645 [UVP91050.1]
  NXV34_05625 [UVP91046.1]
GH2+CBM32
  NXV34_14030 [UVP88346.1]
  NXV34_06935 [UVP91266.1]
GH3
  NXV34_06650 [UVP91216.1]
  NXV34_05615 [UVP91044.1]
  NXV34_05890 (BglX) [UVP91088.1]
  NXV34_08370 [UVP91520.1]
  NXV34_07890 [UVP92121.1]
  NXV34_06655 [UVP91217.1]
  NXV34_23795 [UVP90066.1]
  NXV34_07850 [UVP91427.1]
  NXV34_02915 (BglX) [UVP90561.1]
GH5
  NXV34_07885 [UVP91434.1]
GH13
  NXV34_15635 [UVP88627.1]
  NXV34_20205 [UVP89434.1]
  NXV34_21065 [UVP89589.1]
  NXV34_20465 (PulA) [UVP89479.1]
GH16
  NXV34_12050 [UVP88008.1]
  NXV34_07180 [UVP91310.1]
  NXV34_02760 [UVP90531.1]
  NXV34_20535 [UVP89490.1]
GH18
  NXV34_10220 [UVP91839.1]
GH20
  NXV34_23785 [UVP90064.1]
  NXV34_08830 [UVP91596.1]
  NXV34_12980 [UVP88169.1]
  NXV34_20440 [UVP89474.1]
  NXV34_12990 [UVP88171.1]
  NXV34_05840 [UVP91080.1]
  NXV34_07415 [UVP91353.1]
  NXV34_12960 [UVP88166.1]
  NXV34_20405 [UVP89468.1]
GH23
  NXV34_20145 [UVP89423.1]
  NXV34_22295 [UVP89800.1]
GH23+CBM50
  NXV34_07540 [UVP91377.1]
GH24
  NXV34_12545 [UVP88095.1]
  NXV34_10390 [UVP91869.1]
GH25
  NXV34_19665 [UVP89339.1]
GH26
  NXV34_07880 [UVP91433.1]
  NXV34_07915 [UVP91439.1]
GH27
  NXV34_03020 [UVP90578.1]
  NXV34_11550 [UVP92072.1]
GH27+CBM35
  NXV34_05375 [UVP91003.1]
GH29
  NXV34_07390 [UVP91348.1]
  NXV34_12915 [UVP92156.1]
  NXV34_08065 [UVP91464.1]
  NXV34_04460 [UVP90840.1]
  NXV34_08145 [UVP91477.1]
  NXV34_20380 [UVP89466.1]
  NXV34_23420 [UVP89996.1]
  NXV34_21620 [UVP89687.1]
  NXV34_21405 [UVP89650.1]
GH31
  NXV34_10735 [UVP91930.1]
  NXV34_09855 [UVP91775.1]
GH31+CBM32
  NXV34_09360 [UVP91686.1]
GH32
  NXV34_04095 [UVP90775.1]
GH33
  NXV34_00570 [UVP90167.1]
GH35
  NXV34_06940 [UVP91267.1]
  NXV34_01005 [UVP90240.1]
GH35+CBM32
  NXV34_00385 [UVP90135.1]
GH36
  NXV34_08060 [UVP91463.1]
  NXV34_06575 [UVP91202.1]
  NXV34_05405 [UVP91008.1]
GH38
  NXV34_05655 [UVP91052.1]
GH43
  NXV34_05730 [UVP91065.1]
  NXV34_05610 [UVP91043.1]
  NXV34_09865 [UVP91777.1]
  NXV34_23295 [UVP89976.1]
  NXV34_02895 [UVP90557.1]
  NXV34_05640 [UVP91049.1]
GH43+CBM6
  NXV34_05725 [UVP91064.1]
GH43+CBM91
  NXV34_06945 [UVP91268.1]
GH51+GH120
  NXV34_19505 [UVP89314.1]
GH57
  NXV34_08670 [UVP91570.1]
GH65
  NXV34_21140 [UVP89604.1]
GH73
  NXV34_16770 [UVP88828.1]
GH73+CBM50+CBM50
  NXV34_11590 [UVP92079.1]
GH76
  NXV34_05690 [UVP91057.1]
  NXV34_22005 [UVP89747.1]
  NXV34_05620 [UVP91045.1]
GH84
  NXV34_01035 [UVP90243.1]
GH88
  NXV34_05850 [UVP91082.1]
GH89
  NXV34_07090 [UVP91293.1]
GH92
  NXV34_05705 [UVP91060.1]
  NXV34_13075 [UVP88187.1]
  NXV34_07485 [UVP91366.1]
  NXV34_12995 [UVP88172.1]
  NXV34_07490 [UVP91367.1]
  NXV34_07505 [UVP91370.1]
  NXV34_21590 [UVP89682.1]
  NXV34_00355 [UVP90130.1]
  NXV34_07360 [UVP91343.1]
GH95
  NXV34_06920 [UVP91263.1]
  NXV34_08345 [UVP91515.1]
  NXV34_03730 [UVP90713.1]
GH97
  NXV34_09570 [UVP91724.1]
  NXV34_00850 [UVP90211.1]
  NXV34_10195 [UVP91836.1]
  NXV34_21975 [UVP89741.1]
GH109
  NXV34_08340 [UVP91514.1]
  NXV34_08435 [UVP91531.1]
GH110
  NXV34_08300 (GlaB) [UVP91506.1]
  NXV34_03710 [UVP90710.1]
GH115
  NXV34_06770 [UVP91238.1]
GH123
  NXV34_02050 [UVP90406.1]
GH125
  NXV34_13095 [UVP88189.1]
  NXV34_05710 [UVP91061.1]
GH127
  NXV34_02945 [UVP90565.1]
  NXV34_02995 [UVP90574.1]
  NXV34_05775 [UVP91072.1]
GH130
  NXV34_10240 [UVP91843.1]
  NXV34_07920 [UVP91440.1]
GH133
  NXV34_08660 [UVP91568.1]
GH142
  NXV34_21985 [UVP89743.1]
GH144
  NXV34_02900 [UVP90558.1]
GH154
  NXV34_05830 [UVP91078.1]
GH159
  NXV34_23060 [UVP89935.1]
GH171
  NXV34_06050 [UVP91114.1]
GH172
  NXV34_04065 [UVP90770.1]
  NXV34_02330 [UVP90455.1]
GH181
  NXV34_19670 [UVP89340.1]
GH182
  NXV34_03860 [UVP90737.1]
GT1
  NXV34_20025 [UVP89399.1]
GT2
  NXV34_11880 [UVP87975.1]
  NXV34_11870 [UVP87973.1]
  NXV34_03955 [UVP90755.1]
  NXV34_05175 [UVP90967.1]
  NXV34_13480 [UVP88247.1]
  NXV34_06315 [UVP92115.1]
  NXV34_09195 [UVP91660.1]
  NXV34_14605 [UVP88450.1]
  NXV34_13505 [UVP88252.1]
  NXV34_09540 [UVP91719.1]
  NXV34_22710 [UVP89871.1]
  NXV34_01125 [UVP90257.1]
  NXV34_05170 [UVP90966.1]
  NXV34_19805 [UVP89363.1]
  NXV34_22690 [UVP89867.1]
  NXV34_11275 [UVP92024.1]
  NXV34_06070 [UVP91117.1]
  NXV34_17905 (fragment) [UVP89030.1]
  NXV34_11350 [UVP92039.1]
  NXV34_00045 [UVP90078.1]
  NXV34_17880 [UVP89025.1]
  NXV34_22765 [UVP89880.1]
  NXV34_09165 [UVP91657.1]
  NXV34_21715 [UVP89699.1]
  NXV34_14610 [UVP88451.1]
  NXV34_13510 [UVP88253.1]
  NXV34_00500 [UVP90154.1]
GT3
  NXV34_18655 [UVP89170.1]
GT4
  NXV34_11890 (fragment) [UVP87976.1]
  NXV34_11895 [UVP87977.1]
  NXV34_17895 [UVP89028.1]
  NXV34_00235 (fragment) [UVP90111.1]
  NXV34_19045 [UVP92192.1]
  NXV34_01160 [UVP90263.1]
  NXV34_22695 [UVP89868.1]
  NXV34_07770 [UVP91415.1]
  NXV34_03920 [UVP90749.1]
  NXV34_09155 (fragment) [UVP91655.1]
  NXV34_03950 [UVP90754.1]
  NXV34_07755 (fragment) [UVP91412.1]
  NXV34_07790 [UVP91419.1]
  NXV34_14600 [UVP88449.1]
  NXV34_18935 (fragment) [UVP89218.1]
  NXV34_17885 [UVP89026.1]
  NXV34_00515 [UVP90157.1]
  NXV34_00490 [UVP90152.1]
  NXV34_21585 [UVP89681.1]
  NXV34_03080 [UVP90589.1]
  NXV34_14580 [UVP88446.1]
  NXV34_00475 [UVP90149.1]
  NXV34_08665 [UVP91569.1]
  NXV34_00480 [UVP90150.1]
  NXV34_00230 (fragment) [UVP92223.1]
  NXV34_18925 [UVP89216.1]
GT8
  NXV34_03085 [UVP90590.1]
  NXV34_05160 [UVP90964.1]
GT19
  NXV34_07565 (LpxB) [UVP91382.1]
GT23
  NXV34_18920 [UVP89215.1]
GT26
  NXV34_19050 [UVP89236.1]
GT28
  NXV34_05505 (MurG) [UVP91025.1]
GT30
  NXV34_02030 [UVP90403.1]
GT35
  NXV34_18650 [UVP89169.1]
GT51
  NXV34_06560 [UVP91199.1]
  NXV34_14085 (MtgA) [UVP88357.1]
GT101
  NXV34_14585 [UVP88447.1]
GT119
  NXV34_05510 [UVP91026.1]
  NXV34_01415 (RodA) [UVP90302.1]
GT122
  NXV34_22705 (fragment) [UVP89870.1]
GTnc
  NXV34_12075 [UVP88012.1]
  NXV34_11340 [UVP92037.1]
  NXV34_13500 [UVP88251.1]
  NXV34_03925 [UVP90750.1]
  NXV34_01170 [UVP90264.1]
  NXV34_14590 [UVP88448.1]
  NXV34_09145 [UVP91653.1]
  NXV34_00220 (fragment) [UVP90110.1]
PL8
  NXV34_12055 [UVP88009.1]
PL33
  NXV34_05855 [UVP91083.1]
CE4
  NXV34_04685 [UVP90879.1]
CE9
  NXV34_18720 (NagA) [UVP89178.1]
  NXV34_19750 (NagA) [UVP89356.1]
CE11
  NXV34_08220 [UVP91490.1]
CE20
  NXV34_21980 [UVP89742.1]
  NXV34_12970 [UVP88168.1]
CBM6
  NXV34_07875 [UVP91432.1]
CBM20+CBM20+GH77
  NXV34_00020 [UVP90074.1]
CBM32
  NXV34_19680 [UVP89342.1]
  NXV34_23365 [UVP89987.1]
  NXV34_07385 [UVP91347.1]
CBM48+GH13
  NXV34_15630 [UVP88626.1]
CBM50
  NXV34_00680 [UVP90186.1]
  NXV34_17275 [UVP88916.1]
CBM50+CBM50+CBM50
  NXV34_18085 [UVP89064.1]
CBM62
  NXV34_04565 [UVP90857.1]
CBM93+GH33
  NXV34_12955 [UVP88165.1]
CBM98+CBM48+GH13
  NXV34_21110 [UVP89598.1]
CBMnc
  NXV34_13910 [UVP88325.1]
  NXV34_06245 [UVP91150.1]
  NXV34_19685 [UVP89343.1]
  NXV34_19945 [UVP92198.1]